Anaplerotic Reactions in Bacillus panaciterrae DSM 19096
Subsystem of EMBL GEMs Bacillus panaciterrae DSM 19096, a genome-scale metabolic model of Bacillus panaciterrae DSM 19096. It holds 8 reactions and 11 genes.
The model file names no subsystems; reactions are grouped by the subsystem or pathway that their identifiers have in BiGG, VMH, KEGG or MetaCyc, so a group may be only a fragment of its pathway.

1. Isocitrate lyase (ICL), EC 4.1.3.1
   Isocitrate -> Glyoxylate + Succinate  (cytosol)
   Genes: WP_028402535.1

2. Malate synthase (MALS), EC 2.3.3.9
   Acetyl-CoA + Glyoxylate + H2O -> CoA + H+ + L-Malate  (cytosol)
   Genes: WP_028402534.1

3. Malic enzyme (NAD) (ME1), EC 1.1.1.39
   L-Malate + NAD+ -> CO2 + NADH + Pyruvate  (cytosol)
   Genes: WP_028399433.1 or WP_028400227.1

4. Malic enzyme (NADP) (ME2), EC 1.1.1.40
   L-Malate + NADP+ -> CO2 + NADPH + Pyruvate  (cytosol)
   Genes: WP_028402317.1 or WP_034670887.1

5. Inorganic diphosphatase (PPA), EC 3.6.1.1
   H2O + Diphosphate -> H+ + 2 Phosphate  (cytosol)
   Genes: WP_028400809.1 or WP_028402636.1 or WP_051316989.1

6. Inorganic triphosphatase (PPA2), EC 3.6.1.25
   H2O + Inorganic triphosphate -> H+ + Phosphate + Diphosphate  (cytosol)
   Genes: WP_051316989.1

7. Phosphoenolpyruvate carboxylase (PPC), EC 4.1.1.31
   CO2 + H2O + Phosphoenolpyruvate -> H+ + Oxaloacetate + Phosphate  (cytosol)
   Genes: WP_034671190.1

8. Phosphoenolpyruvate carboxykinase (PPCK), EC 4.1.1.49
   ATP + Oxaloacetate -> ADP + CO2 + Phosphoenolpyruvate  (cytosol)
   Genes: WP_028399711.1

Genes: WP_028402535.1, WP_028402534.1, WP_028399433.1, WP_028400227.1, WP_028402317.1, WP_034670887.1, WP_028400809.1, WP_028402636.1, WP_051316989.1, WP_034671190.1, WP_028399711.1